Gluconeogenesis in Sphingosinicella soli

Class: Carbohydrate biosynthesis. Proteins placed by automatic annotation (unreviewed entries).

Member: glucose-6-phosphate isomerase (EC 5.3.1.9). Genes: pgi (GGQ98_000751, A0A7W7F5Y9)
  alpha-D-glucose 6-phosphate = beta-D-fructose 6-phosphate [RHEA:11816]
Member: triose-phosphate isomerase (EC 5.3.1.1). Genes: tpiA (GGQ98_000077, A0A7W7AY00)
  D-glyceraldehyde 3-phosphate = dihydroxyacetone phosphate [RHEA:18585]
Member: phosphoenolpyruvate carboxykinase (ATP) (EC 4.1.1.49). Genes: pckA (GGQ98_001648, A0A7W7F662)
  oxaloacetate + ATP = phosphoenolpyruvate + ADP + CO2 [RHEA:18617]
